Organism: Legionella beliardensis. Proteins placed by automatic annotation (unreviewed entries).

Member: anhydro-N-acetylmuramic acid kinase (EC 2.7.1.170). Genes: anmK (NCTC13315_01492, A0A378I194)
  1,6-anhydro-N-acetyl-beta-muramate + ATP + H2O = N-acetyl-D-muramate 6-phosphate + ADP + H(+) [RHEA:24952]

Pathway: 1,6-anhydro-N-acetylmuramate degradation (amino-sugar metabolism) in Legionella beliardensis.
